Lipid metabolism > fatty acid biosynthesis > citrate shuttle > MPC pyruvate carrier complex > component MPC2
Punica granatum, MapMan bin assignment (PLAZA 5.0)

Identifier: 5.1.1.5.2
Parent bin: Lipid metabolism > fatty acid biosynthesis > citrate shuttle > MPC pyruvate carrier complex

Genes assigned to this bin (1):
- PGR004G1152
